Peptidoglycan biosynthesis I

Organism: Triticum aestivum
Source: Plant Reactome R-TAE-1119436

Inferred computationally, by protein orthology, from the curated rice pathway; names of forms and residue numbers follow that pathway's proteins.

Part of: Carbohydrate metabolism

Steps, following the curated links (steps without a link are placed after those that make their inputs):

Reaction 1: UDP-N-acetylmuramoylalanine--D-glutamate ligase
Inputs: UDP-N-acetylmuramoyl-L-alanine + D-Glu + ATP
Outputs: UDP-N-acetylmuramoyl-L-alanyl-D-glutamate + Pi + ADP
Location: cytosol
Enzyme or catalyst: Homologues of Mur ligase family protein (LOC_OS10G40130.1), UDP-N-acetylmuramoylalanine-D-glutamate ligase activity (EC 6.3.2.9)
Where:
  D-Glu = D-glutamic acid
  UDP-N-acetylmuramoyl-L-alanyl-D-glutamate = UDP-N-acetylmuramoyl-L-alanyl-D-glutamic acid
  Homologues of Mur ligase family protein (LOC_OS10G40130.1) = any of TraesCS1B02G222400, TraesCS1A02G208400, TraesCS1D02G211600
Next: step 2

Reaction 2: UDP-N-acetylmuramoylalanyl-D-glutamate--2,6-diaminopimelate ligase
Inputs: UDP-N-acetylmuramoyl-L-alanyl-D-glutamate + meso-diaminopimelate + ATP
Outputs: UDP-N-acetylmuramoyl-L-alanyl-D-glutamyl-meso-2,6-diaminoheptanedioate + Pi + ADP
Location: cytosol
Enzyme or catalyst: Homologues of Mur ligase family protein (LOC_OS10G40130.1), UDP-N-acetylmuramoylalanine-D-glutamate ligase activity (EC 6.3.2.9)
Where:
  meso-diaminopimelate = meso-2,6-diaminopimelic acid
  UDP-N-acetylmuramoyl-L-alanyl-D-glutamyl-meso-2,6-diaminoheptanedioate = UDP-N-acetylmuramoyl-L-alanyl-D-gamma-glutamyl-meso-2,6-diaminoheptanedioic acid
Next: step 4

Reaction 3: D-alanine--D-alanine ligase
Inputs: 2 D-Ala [cytosol] + ATP [cytosol]
Outputs: D-alanyl-D-alanine [cytoplasm] + Pi [cytosol] + ADP [cytosol]
Enzyme or catalyst: D-alanine--D-alanine ligase [cytosol], D-alanine-D-alanine ligase activity (EC 6.3.2.4)
Where:
  D-Ala = D-alanine
  D-alanine--D-alanine ligase = any of Homologues of phosphoribosylaminoimidazole carboxylase (LOC_OS01G10280.1), Homologues of D-alanine--D-alanine ligase family (LOC_OS07G49110.1)
  Homologues of phosphoribosylaminoimidazole carboxylase (LOC_OS01G10280.1) = any of TraesCS3B02G159900, LOC123077712, LOC123060587
  Homologues of D-alanine--D-alanine ligase family (LOC_OS07G49110.1) = any of LOC123051441, TraesCS2B02G107200, LOC123187386
Next: step 4

Reaction 4: UDP-N-acetylmuramoylalanyl-D-glutamyl-2,6-diaminopimelate--D-alanyl- D-alanine ligase
Inputs: UDP-N-acetylmuramoyl-L-alanyl-D-glutamyl-meso-2,6-diaminoheptanedioate [cytosol] + D-alanyl-D-alanine [cytoplasm] + ATP [cytosol]
Outputs: a UDP-N-acetylmuramoyl-pentapeptide [cytosol] + Pi [cytosol] + ADP [cytosol]
Enzyme or catalyst: Homologues of Mur ligase family protein (LOC_OS10G40130.1) [cytosol], UDP-N-acetylmuramoylalanine-D-glutamate ligase activity (EC 6.3.2.9)

Reaction 5: UDP-N-acetylglucosamine 1-carboxyvinyltransferase
Inputs: UDP-GlcNAc + PEP
Outputs: UDP-GlcNAc-enolpyruvate + Pi
Location: cytosol
Enzyme or catalyst: Homologues of UDP-N-acetylglucosamine transferase subunit ALG13 (LOC_OS02G26814.1), UDP-N-acetylglucosamine 1-carboxyvinyltransferase activity (EC 2.5.1.7)
Where:
  UDP-GlcNAc = UDP-N-acetyl-alpha-D-glucosamine(2-)
  PEP = phosphonatoenolpyruvate
  UDP-GlcNAc-enolpyruvate = UDP-N-acetyl-3-O-(1-carboxyvinyl)-D-glucosamine
  Homologues of UDP-N-acetylglucosamine transferase subunit ALG13 (LOC_OS02G26814.1) = any of LOC123098601, TraesCS2B02G290400, LOC123053041, TraesCS4B02G289200, LOC123188950

Members (14): LOC123051441, LOC123053041, LOC123060587, LOC123077712, LOC123098601, LOC123187386, LOC123188950, TraesCS1A02G208400, TraesCS1B02G222400, TraesCS1D02G211600, TraesCS2B02G107200, TraesCS2B02G290400, TraesCS3B02G159900, TraesCS4B02G289200